Pathway: Cytoskeleton in muscle cells - Kwoniella dendrophila
KEGG pathway kep04820
Organism: Kwoniella dendrophila (Eukaryotes > Fungi > Basidiomycetes > Tremellomycetes)
Genes are placed on KEGG's reference pathway by orthology. The organism may not use every step.
Class: Cellular Processes > Cell motility

[Genes]
* L201_001139 (91091811): AMP deaminase [K01490; EC 3.5.4.6]
* L201_006630 (91097299): sodium/potassium-transporting ATPase subunit alpha [K01539; EC 7.2.2.13]
* L201_003114 (91093785): enolase 1/2/3 [K01689; EC 4.2.1.11]
* L201_005123 (91095793): actin beta/gamma 1 [K05692]
* L201_002833 (91093504): myosin heavy chain 9/10/11/14 [K10352]
* L201_004669 (91095339): F-actin-capping protein subunit alpha [K10364]
* L201_004661 (91095331): F-actin-capping protein subunit beta [K10365]
